Malonyl-CoA biosynthesis in Dyadobacter luteus

Class: Lipid metabolism. Proteins placed by automatic annotation (unreviewed entries).

Sub-pathway: malonyl-CoA from acetyl-CoA
Step 1 of 1: biotin carboxylase (EC 6.3.4.14). Genes: accC (DSL64_10200, A0A3D8YD54)
  N(6)-biotinyl-L-lysyl-[protein] + hydrogencarbonate + ATP = N(6)-carboxybiotinyl-L-lysyl-[protein] + ADP + phosphate + H(+) [RHEA:13501]
Step 1 of 1: acetyl-CoA carboxytransferase (EC 2.1.3.15). Genes: accA (DSL64_25860, A0A3D8Y719), accD (DSL64_16610, A0A3D8YA26)
  N(6)-carboxybiotinyl-L-lysyl-[protein] + acetyl-CoA = N(6)-biotinyl-L-lysyl-[protein] + malonyl-CoA [RHEA:54728]

Not placed at a step:
Other members. Genes: accC (DSL64_19215, A0A3D8Y8X2)
